Arginine and proline metabolism in Dolosigranulum pigrum ATCC 51524
Subsystem of AGORA2 Dolosigranulum pigrum ATCC 51524, a genome-scale metabolic model of Dolosigranulum pigrum ATCC 51524, version 2.01. It holds 6 reactions and 6 genes.

1. 5-Aminopentanoate:lipoate oxidoreductase (cyclizing) (5APTLPO), EC 1.4.1.12, 1.21.4.1
   5-Aminopentanoate + Lipoate ⇌ dihydrolipoate + H+ + D-proline  (cytosol)
   Genes: HMPREF9703_RS08215 or HMPREF9703_RS08210
   MetaNetX MNXR7652

2. 5-deoxyadenosine nuclosidase (5DOAN)
   5-Deoxyadenosine + H2O → 5-deoxyribose + Adenine  (cytosol)

3. Arginine deiminase (ARGDA), EC 3.5.3.6
   L-arginine + H2O → L-citrulline + Ammonium  (cytosol)
   Genes: HMPREF9703_RS00760
   MetaNetX MNXR81722

4. Carbamate kinase (CBMKr), EC 2.7.2.2
   ATP + CO2 + Ammonium ⇌ ADP + Carbamoyl phosphate + 2 H+  (cytosol)
   Genes: HMPREF9703_RS00740
   MetaNetX MNXR81878

5. L-Erythro-4-Hydroxyglutamate:2-Oxoglutarate Aminotransferase (EHGLAT), EC 2.6.1.1
   2-Oxoglutarate + erythro-4-hydroxy-L-glutamate(1-) → 4-hydroxy-2-oxoglutarate(2-) + L-glutamate  (cytosol)
   Genes: HMPREF9703_RS03580
   MetaNetX MNXR33771

6. methylthioadenosine nucleosidase (MTAN), EC 3.2.2.16
   5-Methylthioadenosine + H2O → 5-Methylthio-D-ribose + Adenine  (cytosol)
   Genes: HMPREF9703_RS04045 and HMPREF9703_RS04045
   MetaNetX MNXR3638